Organism: Zea mays
Source: MapMan bin assignment (MapMan store resource 537)

Genes assigned to this bin (1):
- LOC100285290 (FK506 binding protein)

MapMan bin: Photosynthesis > photophosphorylation > photosystem II > assembly > protein-folding catalyst (FKBP20-2)
Identifier: 1.1.1.3.22
Parent bin: Photosynthesis > photophosphorylation > photosystem II > assembly
